Organism: Mimulus guttatus
Source: MguttatusCyc enzyme list, placed on PMN pathways by enzyme name (computationally predicted pathway/genome database)

Steps:
1. L-tyrosine + dioxygen + a reduced [NADPH-hemoprotein reductase] => N-hydroxy-L-tyrosine + H2O + an oxidized [NADPH-hemoprotein reductase] + H+ (EC 1.14.13.41)
   no enzyme is linked to this step in the database
2. N-hydroxy-L-tyrosine + dioxygen + a reduced [NADPH-hemoprotein reductase] => N,N-dihydroxy-L-tyrosine + an oxidized [NADPH-hemoprotein reductase] + H2O (EC 1.14.13.41)
   no enzyme is linked to this step in the database
3. H+ + N,N-dihydroxy-L-tyrosine => (E)-4-hydroxyphenylacetaldehyde oxime + CO2 + H2O (EC 1.14.13.41)
   no enzyme is linked to this step in the database
4. (E)-4-hydroxyphenylacetaldehyde oxime => (Z)-[(4-hydroxyphenyl)acetaldehyde oxime]
   no enzyme is linked to this step in the database
5. (Z)-[(4-hydroxyphenyl)acetaldehyde oxime] => 4-hydroxyphenylacetonitrile + H2O
   no enzyme is linked to this step in the database
6. 4-hydroxyphenylacetonitrile + dioxygen + a reduced [NADPH-hemoprotein reductase] => (S)-4-hydroxymandelonitrile + H2O + an oxidized [NADPH-hemoprotein reductase] (EC 1.14.13.42)
   enzyme: hydroxyphenylacetonitrile 2-monooxygenase, encoded by Migut.L00143
7. UDP-α-D-glucose + (S)-4-hydroxymandelonitrile => H+ + UDP + dhurrin (EC 2.4.1.85)
   enzyme: UDP-glucose:p-hydroxymandelonitrile-O-glucosyltransferase, encoded by Migut.B00592, Migut.B00590, Migut.N01076

Genes (4): Migut.L00143, Migut.B00592, Migut.B00590, Migut.N01076

The pathway described above is: dhurrin biosynthesis

Identifier: PWY-861
Pathway class: Cyanogenic Glucoside Biosynthesis
Evidence in the reference record: computational

Summary (from the reference record of this pathway):
Dhurrin is a cyanogenic glucoside produced by seedlings of Sorghum bicolor. It functions as a plant defense compound. [PMID 11312134, 10585420]
